Glycerol degradation via glycerol kinase pathway in Kribbella caucasensis

Class: Polyol metabolism. Proteins placed by automatic annotation (unreviewed entries).

Sub-pathway: sn-glycerol 3-phosphate from glycerol
Step 1 of 1: glycerol kinase (EC 2.7.1.30). Genes: glpK (EV643_108236, A0A4R6KFA4), glpK (EV643_108241, A0A4R6KG70)
  glycerol + ATP = sn-glycerol 3-phosphate + ADP + H(+) [RHEA:21644]
